Methylglyoxal Metabolism in Xanthomonas gardneri ICMP7383
Subsystem of EMBL GEMs Xanthomonas gardneri ICMP7383, a genome-scale metabolic model of Xanthomonas gardneri ICMP7383. It holds 4 reactions and 8 genes.
The model file names no subsystems; reactions are grouped by the subsystem or pathway that their identifiers have in BiGG, VMH, KEGG or MetaCyc, so a group may be only a fragment of its pathway.

- Dihydroxyacetone phosphate → Methylglyoxal + Phosphate in the cytosol. Methylglyoxal synthase (EC 4.2.3.3), encoded by yegS (can also be spontaneous).
- H+ + Methylglyoxal + NADPH → Acetol + NADP+ in the cytosol. Aldose reductase (methylglyoxal) (EC 1.1.1.-), encoded by XJ27_RS11740 or WP_074056918.1 or mgrA or dkgB.
- Reduced glutathione + Methylglyoxal → (R)-S-Lactoylglutathione in the cytosol. Lactoylglutathione lyase (EC 4.4.1.5), encoded by gloA2 or gloA.
- H2O + (R)-S-Lactoylglutathione → Reduced glutathione + H+ + D-Lactate in the cytosol. Hydroxyacylglutathione hydrolase (EC 3.1.2.6), encoded by gloB.

Genes: XJ27_RS11740, WP_074056918.1, mgrA, dkgB, gloB, gloA2, gloA, yegS